Malonyl-CoA biosynthesis in Paraglaciecola mesophila

Class: Lipid metabolism. Proteins placed by automatic annotation (unreviewed entries).

Sub-pathway: malonyl-CoA from acetyl-CoA
Step 1 of 1: biotin carboxylase (EC 6.3.4.14). Genes: FX988_02520 (A0A857JJN1)
  N(6)-biotinyl-L-lysyl-[protein] + hydrogencarbonate + ATP = N(6)-carboxybiotinyl-L-lysyl-[protein] + ADP + phosphate + H(+) [RHEA:13501]
Step 1 of 1: acetyl-CoA carboxytransferase (EC 2.1.3.15). Genes: accD (FX988_01026, A0A857JFM7), accA (FX988_01437, A0A857JGQ1)
  N(6)-carboxybiotinyl-L-lysyl-[protein] + acetyl-CoA = N(6)-biotinyl-L-lysyl-[protein] + malonyl-CoA [RHEA:54728]
